Pathway: Cornified envelope formation - Ustilaginoidea virens
KEGG pathway uvi04382
Organism: Ustilaginoidea virens (Eukaryotes > Fungi > Ascomycetes > Sordariomycetes)
The steps and any description are KEGG's general ones. This genome's genes are matched to them by orthology.
Only part of this genome's gene assignments is listed here.
Class: Organismal Systems > Development and regeneration

[Genes]
UV8b_06443 (66067220): serine palmitoyltransferase [K00654; EC 2.3.1.50]
UV8b_07863 (66068640): serine palmitoyltransferase [K00654; EC 2.3.1.50]
UV8b_06636 (66067413): ceramide glucosyltransferase [K00720; EC 2.4.1.80]
UV8b_06411 (66067188): serine/threonine-protein phosphatase 2A regulatory subunit A [K03456]
UV8b_04886 (66065664): serine/threonine-protein phosphatase 2A regulatory subunit B [K04354]
UV8b_06791 (66067568): serine/threonine-protein phosphatase 2A catalytic subunit [K04382; EC 3.1.3.16]
UV8b_03506 (66064284): 3-dehydrosphinganine reductase [K04708; EC 1.1.1.102]
UV8b_02311 (66063089): solute carrier family 27 (fatty acid transporter), member 1/4 [K08745; EC 6.2.1.-]
UV8b_03234 (66064012): solute carrier family 27 (fatty acid transporter), member 1/4 [K08745; EC 6.2.1.-]
UV8b_06667 (66067444): serine/threonine-protein phosphatase 2A regulatory subunit B' [K11584]
